MapMan bin: RNA biosynthesis > RNA polymerase II-dependent transcription > RNA polymerase-II assembly and nuclear import
Species: Pisum sativum
Database: MapMan bin assignment (PLAZA 5.0)
Identifier: 15.3.1
Parent bin: RNA biosynthesis > RNA polymerase II-dependent transcription
Child terms with annotated genes: RNA biosynthesis > RNA polymerase II-dependent transcription > RNA polymerase-II assembly and nuclear import > assembly factor (RPAP3) (1); RNA biosynthesis > RNA polymerase II-dependent transcription > RNA polymerase-II assembly and nuclear import > nuclear import factor (RIMA) (1); RNA biosynthesis > RNA polymerase II-dependent transcription > RNA polymerase-II assembly and nuclear import > nuclear import factor (GPN1/QQT2) (2); RNA biosynthesis > RNA polymerase II-dependent transcription > RNA polymerase-II assembly and nuclear import > nuclear import factor (GPN2/QQT1) (1); RNA biosynthesis > RNA polymerase II-dependent transcription > RNA polymerase-II assembly and nuclear import > nuclear import factor (GPN3) (1)

RNA biosynthesis > RNA polymerase II-dependent transcription > RNA polymerase-II assembly and nuclear import > assembly factor (RPAP3) (1):
Psat0s3278g0040

RNA biosynthesis > RNA polymerase II-dependent transcription > RNA polymerase-II assembly and nuclear import > nuclear import factor (RIMA) (1):
Psat6g118640

RNA biosynthesis > RNA polymerase II-dependent transcription > RNA polymerase-II assembly and nuclear import > nuclear import factor (GPN1/QQT2) (2):
Psat1g194120, Psat6g193640

RNA biosynthesis > RNA polymerase II-dependent transcription > RNA polymerase-II assembly and nuclear import > nuclear import factor (GPN2/QQT1) (1):
Psat4g133760

RNA biosynthesis > RNA polymerase II-dependent transcription > RNA polymerase-II assembly and nuclear import > nuclear import factor (GPN3) (1):
Psat5g112120
